# Coenzyme metabolism > tetrahydrofolate metabolism > p-aminobenzoate biosynthesis

Organism: Prasinoderma coloniale
Source: MapMan bin assignment (PLAZA 5.0)

Coenzyme metabolism > tetrahydrofolate metabolism > p-aminobenzoate biosynthesis > aminodeoxychorismate synthase (1):
- PRCOL_00000505

Coenzyme metabolism > tetrahydrofolate metabolism > p-aminobenzoate biosynthesis > aminodeoxychorismate lyase (2):
- PRCOL_00001238
- PRCOL_00004748

Identifier: 7.5.1
Parent bin: Coenzyme metabolism > tetrahydrofolate metabolism
Child terms with annotated genes: Coenzyme metabolism > tetrahydrofolate metabolism > p-aminobenzoate biosynthesis > aminodeoxychorismate synthase (1); Coenzyme metabolism > tetrahydrofolate metabolism > p-aminobenzoate biosynthesis > aminodeoxychorismate lyase (2)
